Organism: Congregibacter litoralis KT71. Proteins placed by automatic annotation (unreviewed entries).

Sub-pathway: (R)-lactate from methylglyoxal
Step 2 of 2: hydroxyacylglutathione hydrolase (EC 3.1.2.6). Genes: gloB (KT71_15601, A4A343)
  an S-(2-hydroxyacyl)glutathione + H2O = a 2-hydroxy carboxylate + glutathione + H(+) [RHEA:21864]

Pathway: methylglyoxal degradation (secondary metabolite metabolism) in Congregibacter litoralis KT71.
